CTP biosynthesis via de novo pathway in Allochromatium warmingii

Class: Pyrimidine metabolism. Proteins placed by automatic annotation (unreviewed entries).

Sub-pathway: UDP from UMP (UMPK route)
Step 1 of 1: UMP kinase (EC 2.7.4.22). Genes: pyrH (SAMN05421644_1608, A0A1H3JL04)
  UMP + ATP = UDP + ADP [RHEA:24400]

Sub-pathway: CTP from UDP
Step 2 of 2: CTP synthase (glutamine hydrolyzing) (EC 6.3.4.2). Genes: pyrG (SAMN05421644_10546, A0A1H3C894)
  UTP + L-glutamine + ATP + H2O = CTP + L-glutamate + ADP + phosphate + 2 H(+) [RHEA:26426]
  UTP + NH4(+) + ATP = CTP + ADP + phosphate + 2 H(+) [RHEA:16597]
  L-glutamine + H2O = L-glutamate + NH4(+) [RHEA:15889]
